Acetyl-CoA biosynthesis in Alkanindiges illinoisensis

Class: Metabolic intermediate biosynthesis. Proteins placed by automatic annotation (unreviewed entries).

Sub-pathway: acetyl-CoA from acetate
Step 1 of 2: acetate kinase (EC 2.7.2.1). Genes: ackA (E2B99_01065, A0A4Y7XFJ0)
  acetate + ATP = acetyl phosphate + ADP [RHEA:11352]
Step 2 of 2: phosphate acetyltransferase (EC 2.3.1.8). Genes: E2B99_01060 (A0A4Y7XFZ6)
  acetyl-CoA + phosphate = acetyl phosphate + CoA [RHEA:19521]
